Peptidoglycan biosynthesis in Xenorhabdus eapokensis

Class: Cell wall biogenesis. Proteins placed by automatic annotation (unreviewed entries).

Member: D-alanine--D-alanine ligase (EC 6.3.2.4). Genes: ddl (Xedl_01309, A0A1Q5TS52)
  2 D-alanine + ATP = D-alanyl-D-alanine + ADP + phosphate + H(+) [RHEA:11224]
Member: UDP-N-acetylmuramate dehydrogenase (EC 1.3.1.98). Genes: murB (Xedl_03201, A0A1Q5TKF1)
  UDP-N-acetyl-alpha-D-muramate + NADP(+) = UDP-N-acetyl-3-O-(1-carboxyvinyl)-alpha-D-glucosamine + NADPH + H(+) [RHEA:12248]
Member: glutamate racemase (EC 5.1.1.3). Genes: murI (Xedl_02581, A0A1Q5TNU9)
  L-glutamate = D-glutamate [RHEA:12813]
Member: UDP-N-acetylmuramoyl-L-alanine--D-glutamate ligase (EC 6.3.2.9). Genes: murD_1 (Xedl_01305, A0A1Q5TVA5)
  UDP-N-acetyl-alpha-D-muramoyl-L-alanine + D-glutamate + ATP = UDP-N-acetyl-alpha-D-muramoyl-L-alanyl-D-glutamate + ADP + phosphate + H(+) [RHEA:16429]
Member: UDP-N-acetylglucosamine 1-carboxyvinyltransferase (EC 2.5.1.7). Genes: murA (Xedl_01700, A0A1Q5TT90)
  phosphoenolpyruvate + UDP-N-acetyl-alpha-D-glucosamine = UDP-N-acetyl-3-O-(1-carboxyvinyl)-alpha-D-glucosamine + phosphate [RHEA:18681]
Member: UDP-N-acetylmuramate--L-alanine ligase (EC 6.3.2.8). Genes: murC (Xedl_01308, A0A1Q5TS42)
  UDP-N-acetyl-alpha-D-muramate + L-alanine + ATP = UDP-N-acetyl-alpha-D-muramoyl-L-alanine + ADP + phosphate + H(+) [RHEA:23372]
Member: UDP-N-acetylmuramoyl-L-alanyl-D-glutamate--2,6-diaminopimelate ligase (EC 6.3.2.13). Genes: murE (Xedl_01302, A0A1Q5TVD8)
  UDP-N-acetyl-alpha-D-muramoyl-L-alanyl-D-glutamate + meso-2,6-diaminopimelate + ATP = UDP-N-acetyl-alpha-D-muramoyl-L-alanyl-gamma-D-glutamyl-meso-2,6-diaminopimelate + ADP + phosphate + H(+) [RHEA:23676]
Member: peptidoglycan glycosyltransferase (EC 2.4.99.28). Genes: ftsW (Xedl_01306, A0A1Q5TS75), mtgA (Xedl_01715, A0A1Q5TT85), Xedl_01658 (A0A1Q5TTX4), Xedl_01258 (A0A1Q5TVB0), mrdB (Xedl_00344, A0A1Q5TY67)
  [GlcNAc-(1->4)-Mur2Ac(oyl-L-Ala-gamma-D-Glu-L-Lys-D-Ala-D-Ala)](n)-di-trans,octa-cis-undecaprenyl diphosphate + beta-D-GlcNAc-(1->4)-Mur2Ac(oyl-L-Ala-gamma-D-Glu-L-Lys-D-Ala-D-Ala)-di-trans,octa-cis-undecaprenyl diphosphate = [GlcNAc-(1->4)-Mur2Ac(oyl-L-Ala-gamma-D-Glu-L-Lys-D-Ala-D-Ala)](n+1)-di-trans,octa-cis-undecaprenyl diphosphate + di-trans,octa-cis-undecaprenyl diphosphate + H(+) [RHEA:23708]
Member: UDP-N-acetylmuramoyl-tripeptide--D-alanyl-D-alanine ligase (EC 6.3.2.10). Genes: murF (Xedl_01303, A0A1Q5TS56)
  D-alanyl-D-alanine + UDP-N-acetyl-alpha-D-muramoyl-L-alanyl-gamma-D-glutamyl-meso-2,6-diaminopimelate + ATP = UDP-N-acetyl-alpha-D-muramoyl-L-alanyl-gamma-D-glutamyl-meso-2,6-diaminopimeloyl-D-alanyl-D-alanine + ADP + phosphate + H(+) [RHEA:28374]
Member: phospho-N-acetylmuramoyl-pentapeptide-transferase (EC 2.7.8.13). Genes: mraY (Xedl_01304, A0A1Q5TS60)
  UDP-N-acetyl-alpha-D-muramoyl-L-alanyl-gamma-D-glutamyl-meso-2,6-diaminopimeloyl-D-alanyl-D-alanine + di-trans,octa-cis-undecaprenyl phosphate = di-trans,octa-cis-undecaprenyl diphospho-N-acetyl-alpha-D-muramoyl-L-alanyl-D-glutamyl-meso-2,6-diaminopimeloyl-D-alanyl-D-alanine + UMP [RHEA:28386]
Member: undecaprenyldiphospho-muramoylpentapeptide beta-N-acetylglucosaminyltransferase (EC 2.4.1.227). Genes: murG_1 (Xedl_01307, A0A1Q5TVB6)
  di-trans,octa-cis-undecaprenyl diphospho-N-acetyl-alpha-D-muramoyl-L-alanyl-D-glutamyl-meso-2,6-diaminopimeloyl-D-alanyl-D-alanine + UDP-N-acetyl-alpha-D-glucosamine = di-trans,octa-cis-undecaprenyl diphospho-[N-acetyl-alpha-D-glucosaminyl-(1->4)]-N-acetyl-alpha-D-muramoyl-L-alanyl-D-glutamyl-meso-2,6-diaminopimeloyl-D-alanyl-D-alanine + UDP + H(+) [RHEA:31227]
Other members. Genes: murJ (Xedl_02411, A0A1Q5TPW5), ftsI (Xedl_01301, A0A1Q5TS70), Xedl_00515 (A0A1Q5TWZ7), Xedl_00342 (A0A1Q5TY19), mrdA (Xedl_00345, A0A1Q5TY42), Xedl_00567 (A0A1Q5TYP2), Xedl_00276 (A0A1Q5TZX8)
